Organism: Carboxydothermus hydrogenoformans Z-2901. Proteins placed by automatic annotation (unreviewed entries).

Sub-pathway: N(2)-acetyl-L-ornithine from L-glutamate
Step 3 of 4: N-acetyl-gamma-glutamyl-phosphate reductase (EC 1.2.1.38). Genes: argC (CHY_2265, Q3A9W0)
  N-acetyl-L-glutamate 5-semialdehyde + phosphate + NADP(+) = N-acetyl-L-glutamyl 5-phosphate + NADPH + H(+) [RHEA:21588]
Step 4 of 4: acetylornithine transaminase (EC 2.6.1.11). Genes: argD (CHY_2262, Q3A9W3)
  N(2)-acetyl-L-ornithine + 2-oxoglutarate = N-acetyl-L-glutamate 5-semialdehyde + L-glutamate [RHEA:18049]

Sub-pathway: carbamoyl phosphate from bicarbonate
Step 1 of 1: carbamoyl-phosphate synthase (glutamine-hydrolyzing) (EC 6.3.5.5). Genes: carA (CHY_1500, Q3AC02)
  hydrogencarbonate + L-glutamine + 2 ATP + H2O = carbamoyl phosphate + L-glutamate + 2 ADP + phosphate + 2 H(+) [RHEA:18633]
  L-glutamine + H2O = L-glutamate + NH4(+) [RHEA:15889]
Step 1 of 1: carbamoyl-phosphate synthase (glutamine-hydrolyzing) (EC 6.3.5.5); carbamoyl-phosphate synthase (ammonia) (EC 6.3.4.16). Genes: carB (CHY_1499, Q3AC03)
  hydrogencarbonate + L-glutamine + 2 ATP + H2O = carbamoyl phosphate + L-glutamate + 2 ADP + phosphate + 2 H(+) [RHEA:18633]
  hydrogencarbonate + NH4(+) + 2 ATP = carbamoyl phosphate + 2 ADP + phosphate + 2 H(+) [RHEA:18029]

Pathway: L-arginine biosynthesis (amino-acid biosynthesis) in Carboxydothermus hydrogenoformans Z-2901.
